A KEGG organism pathway
Organism: Candidatus Sulfuricurvum sp. RIFRC-1 (Prokaryotes > Bacteria > Campylobacterota > Sulfuricurvum)
Genes are placed on KEGG's reference pathway by orthology. The organism may not use every step.

Reaction sequence 1
(1) GTP => Formamidopyrimidine nucleoside triphosphate. GTP + H2O <=> Formamidopyrimidine nucleoside triphosphate (R00428, EC 3.5.4.16). Catalysed by GTP cyclohydrolase IA: B649_11700; GTP cyclohydrolase I: B649_02460.
(2) Formamidopyrimidine nucleoside triphosphate => 2,5-Diaminopyrimidine nucleoside triphosphate. Formamidopyrimidine nucleoside triphosphate + H2O <=> 2,5-Diaminopyrimidine nucleoside triphosphate + Formate (R05046, EC 3.5.4.16). Catalysed by GTP cyclohydrolase IA: B649_11700; GTP cyclohydrolase I: B649_02460.
(3) 2,5-Diaminopyrimidine nucleoside triphosphate <=> 2,5-Diamino-6-(5'-triphosphoryl-3',4'-trihydroxy-2'-oxopentyl)-amino-4-oxopyrimidine (R05048, EC 3.5.4.16). Catalysed by GTP cyclohydrolase IA: B649_11700; GTP cyclohydrolase I: B649_02460.
(4) 2,5-Diamino-6-(5'-triphosphoryl-3',4'-trihydroxy-2'-oxopentyl)-amino-4-oxopyrimidine => 7,8-Dihydroneopterin 3'-triphosphate. 7,8-Dihydroneopterin 3'-triphosphate + H2O <=> 2,5-Diamino-6-(5'-triphosphoryl-3',4'-trihydroxy-2'-oxopentyl)-amino-4-oxopyrimidine (R04639, EC 3.5.4.16). Catalysed by GTP cyclohydrolase IA: B649_11700; GTP cyclohydrolase I: B649_02460.
(5) 7,8-Dihydroneopterin 3'-triphosphate => 6-Carboxy-5,6,7,8-tetrahydropterin. 7,8-Dihydroneopterin 3'-triphosphate + H2O <=> 6-Carboxy-5,6,7,8-tetrahydropterin + Acetaldehyde + Triphosphate (R09959, EC 4.1.2.50). Catalysed by 6-pyruvoyltetrahydropterin/6-carboxytetrahydropterin synthase: B649_10890.
(6) 6-Carboxy-5,6,7,8-tetrahydropterin => 7-Carboxy-7-carbaguanine. 6-Carboxy-5,6,7,8-tetrahydropterin <=> 7-Carboxy-7-carbaguanine + Ammonia (R10002, EC 4.3.99.3). Catalysed by 7-carboxy-7-deazaguanine synthase: B649_10895.
(7) 7-Carboxy-7-carbaguanine => 7-Cyano-7-carbaguanine. 2 ATP + Ammonia + 7-Carboxy-7-carbaguanine <=> 2 AMP + 2 Diphosphate + 7-Cyano-7-carbaguanine (R09978, EC 6.3.4.20). Catalysed by 7-cyano-7-deazaguanine synthase: B649_05895.
(8) 7-Cyano-7-carbaguanine => 7-Aminomethyl-7-carbaguanine. 7-Aminomethyl-7-carbaguanine + 2 NADP+ <=> 7-Cyano-7-carbaguanine + 2 NADPH + 2 H+ (R07605, EC 1.7.1.13). Catalysed by 7-cyano-7-deazaguanine reductase: B649_00025.

Reaction sequence 2
(1) GTP => (8S)-3',8-Cyclo-7,8-dihydroguanosine 5'-triphosphate. GTP + S-Adenosyl-L-methionine + Reduced acceptor <=> (8S)-3',8-Cyclo-7,8-dihydroguanosine 5'-triphosphate + 5'-Deoxyadenosine + L-Methionine + Acceptor (R09394, EC 4.1.99.22). Catalysed by GTP 3',8-cyclase: B649_06160, moaA (B649_10900).
(2) (8S)-3',8-Cyclo-7,8-dihydroguanosine 5'-triphosphate => Precursor Z. (8S)-3',8-Cyclo-7,8-dihydroguanosine 5'-triphosphate + H2O <=> Precursor Z + Diphosphate (R11372, EC 4.6.1.17). Catalysed by cyclic pyranopterin monophosphate synthase: moaC (B649_11500).
(3) Precursor Z => Molybdopterin. Precursor Z + 2 Thiocarboxy-[sulfur-carrier protein] <=> Molybdopterin + 2 Sulfur-carrier protein (R09395, EC 2.8.1.12). Catalysed by molybdopterin synthase catalytic subunit: B649_11190.
(4) Molybdopterin => Adenylated molybdopterin. ATP + Molybdopterin <=> Diphosphate + Adenylated molybdopterin (R09726, EC 2.7.7.75). Catalysed by molybdopterin adenylyltransferase: B649_07305.
(5) Adenylated molybdopterin => Molybdoenzyme molybdenum cofactor. Adenylated molybdopterin + Molybdate <=> Molybdoenzyme molybdenum cofactor + AMP + H2O (R09735, EC 2.10.1.1). Catalysed by molybdopterin molybdotransferase: B649_10885, B649_11185.

Reaction sequence 3 (genes listed for only part of it)
(1) GTP => Formamidopyrimidine nucleoside triphosphate. Reaction R00428 (B649_11700, B649_02460), as in step 1 of reaction sequence 1.
(2) Formamidopyrimidine nucleoside triphosphate => 2,5-Diaminopyrimidine nucleoside triphosphate. Reaction R05046 (B649_11700, B649_02460), as in step 2 of reaction sequence 1.
(3) 2,5-Diaminopyrimidine nucleoside triphosphate => 2,5-Diamino-6-(5'-triphosphoryl-3',4'-trihydroxy-2'-oxopentyl)-amino-4-oxopyrimidine. Reaction R05048 (B649_11700, B649_02460), as in step 3 of reaction sequence 1.
(4) 2,5-Diamino-6-(5'-triphosphoryl-3',4'-trihydroxy-2'-oxopentyl)-amino-4-oxopyrimidine => 7,8-Dihydroneopterin 3'-triphosphate. Reaction R04639 (B649_11700, B649_02460), as in step 4 of reaction sequence 1.
(5) 7,8-Dihydroneopterin 3'-triphosphate => Dihydroneopterin phosphate. Reaction R04638. No gene is listed for this step.
(6) Dihydroneopterin phosphate => 7,8-Dihydroneopterin. Reaction R04621. No gene is listed for this step.
(7) 7,8-Dihydroneopterin => 6-(Hydroxymethyl)-7,8-dihydropterin. 7,8-Dihydroneopterin <=> Glycolaldehyde + 6-(Hydroxymethyl)-7,8-dihydropterin (R03504, EC 4.1.2.25). Catalysed by 7,8-dihydroneopterin aldolase/epimerase/oxygenase: B649_02150.
(8) 6-(Hydroxymethyl)-7,8-dihydropterin => 6-Hydroxymethyl-7,8-dihydropterin diphosphate. ATP + 6-(Hydroxymethyl)-7,8-dihydropterin <=> AMP + 6-Hydroxymethyl-7,8-dihydropterin diphosphate (R03503, EC 2.7.6.3). Catalysed by 2-amino-4-hydroxy-6-hydroxymethyldihydropteridine diphosphokinase: B649_02365.
(9) From the product of step 7: 6-(Hydroxymethyl)-7,8-dihydropterin => Dihydropteroate. 6-(Hydroxymethyl)-7,8-dihydropterin + 4-Aminobenzoate <=> Dihydropteroate + H2O (R03066, EC 2.5.1.15). Catalysed by dihydropteroate synthase: B649_03030.
(10) From the product of step 8: 6-Hydroxymethyl-7,8-dihydropterin diphosphate => Dihydropteroate. 6-Hydroxymethyl-7,8-dihydropterin diphosphate + 4-Aminobenzoate <=> Diphosphate + Dihydropteroate (R03067, EC 2.5.1.15). Catalysed by dihydropteroate synthase: B649_03030.
(11) Dihydropteroate => Dihydrofolate. ATP + Dihydropteroate + L-Glutamate <=> ADP + Orthophosphate + Dihydrofolate (R02237, EC 6.3.2.12, 6.3.2.17). Catalysed by dihydrofolate synthase / folylpolyglutamate synthase: B649_02605.
(12) Dihydrofolate <=> Tetrahydrofolate. Reaction R00936 or R00939. No gene is listed for this step.

Further reactions
GTP => 2,5-Diamino-6-(5-phospho-D-ribosylamino)pyrimidin-4(3H)-one. GTP + 4 H2O <=> Formate + 2,5-Diamino-6-(5-phospho-D-ribosylamino)pyrimidin-4(3H)-one + 2 Orthophosphate (R00425, EC 3.5.4.25). Catalysed by GTP cyclohydrolase II: B649_10245; 3,4-dihydroxy 2-butanone 4-phosphate synthase / GTP cyclohydrolase II: B649_06420.
7,8-Dihydroneopterin 3'-triphosphate => 6-Pyruvoyltetrahydropterin. 7,8-Dihydroneopterin 3'-triphosphate <=> 6-Pyruvoyltetrahydropterin + Triphosphate (R04286, EC 4.2.3.12). Catalysed by 6-pyruvoyltetrahydropterin/6-carboxytetrahydropterin synthase: B649_10890.
7,8-Dihydroneopterin => 7,8-Dihydroxanthopterin. 7,8-Dihydroneopterin + Oxygen <=> 7,8-Dihydroxanthopterin + Formate + Glycolaldehyde (R11037, EC 1.13.11.81). Catalysed by 7,8-dihydroneopterin aldolase/epimerase/oxygenase: B649_02150.
7,8-Dihydroneopterin <=> 7,8-Dihydromonapterin (R11073, EC 5.1.99.8). Catalysed by 7,8-dihydroneopterin aldolase/epimerase/oxygenase: B649_02150.
Tetrahydrofolate <=> THF-L-glutamate. ATP + Tetrahydrofolate + L-Glutamate <=> ADP + Orthophosphate + THF-L-glutamate (R00942, EC 6.3.2.17). Catalysed by dihydrofolate synthase / folylpolyglutamate synthase: B649_02605.
Molybdoenzyme molybdenum cofactor => Guanylyl molybdenum cofactor. Molybdoenzyme molybdenum cofactor + GTP <=> Guanylyl molybdenum cofactor + Diphosphate (R11581, EC 2.7.7.77). Catalysed by molybdenum cofactor guanylyltransferase: B649_11490.
Molybdoenzyme molybdenum cofactor => Cytidylyl molybdenum cofactor. Molybdoenzyme molybdenum cofactor + CTP <=> Cytidylyl molybdenum cofactor + Diphosphate (R11582, EC 2.7.7.76). Catalysed by molybdenum cofactor cytidylyltransferase: B649_05230.
Chorismate => 4-Amino-4-deoxychorismate. Chorismate + L-Glutamine <=> 4-Amino-4-deoxychorismate + L-Glutamate (R01716, EC 2.6.1.85). Catalysed by para-aminobenzoate synthetase component I: B649_09245.
4-Amino-4-deoxychorismate => 4-Aminobenzoate. 4-Amino-4-deoxychorismate <=> 4-Aminobenzoate + Pyruvate (R05553, EC 4.1.3.38). Catalysed by 4-amino-4-deoxychorismate lyase: B649_02555.
5-Phospho-alpha-D-ribose 1-diphosphate + 4-Hydroxybenzoate => 4-(beta-D-Ribofuranosyl)phenol 5'-phosphate. 5-Phospho-alpha-D-ribose 1-diphosphate + 4-Hydroxybenzoate <=> 4-(beta-D-Ribofuranosyl)phenol 5'-phosphate + CO2 + Diphosphate (R11102, EC 2.4.2.54). Catalysed by beta-ribofuranosylaminobenzene 5'-phosphate synthase: B649_07545.
THF-polyglutamate <=> THF-polyglutamate. ATP + THF-polyglutamate(n) + L-Glutamate <=> ADP + Orthophosphate + THF-polyglutamate(n+1) (R04241, EC 6.3.2.17). Catalysed by dihydrofolate synthase / folylpolyglutamate synthase: B649_02605.

Name of this pathway: Folate biosynthesis - Candidatus Sulfuricurvum sp. RIFRC-1
KEGG pathway sulr00790
Class: Metabolism > Metabolism of cofactors and vitamins

Modules complete in this genome
Molybdenum cofactor biosynthesis, GTP => molybdenum cofactor (M00880)
PreQ1 biosynthesis, GTP => 7-Aminomethyl-7-deazaguanine (M00988)
